A KEGG organism pathway
Organism: Cololabis saira (Pacific saury) (Eukaryotes > Animals > Fishes > other Teleostei)
Derived from the reference map by orthology, which does not show that the pathway is active here.

## Reaction sequence 1 (genes listed for only part of it)
Step 1: 5-Phospho-alpha-D-ribose 1-diphosphate + L-Glutamine => 5-Phosphoribosylamine. 5-Phosphoribosylamine + Diphosphate + L-Glutamate <=> L-Glutamine + 5-Phospho-alpha-D-ribose 1-diphosphate + H2O (R01072, EC 2.4.2.14). Catalysed by amidophosphoribosyltransferase: ppat (133458281).
Step 2: 5-Phosphoribosylamine => 5'-Phosphoribosylglycinamide. ATP + 5-Phosphoribosylamine + Glycine <=> ADP + Orthophosphate + 5'-Phosphoribosylglycinamide (R04144, EC 6.3.4.13). Catalysed by phosphoribosylamine--glycine ligase / phosphoribosylglycinamide formyltransferase / phosphoribosylformylglycinamidine cyclo-ligase: gart (133424921).
Step 3: 5'-Phosphoribosylglycinamide => 5'-Phosphoribosyl-N-formylglycinamide. 10-Formyltetrahydrofolate + 5'-Phosphoribosylglycinamide <=> Tetrahydrofolate + 5'-Phosphoribosyl-N-formylglycinamide (R04325, EC 2.1.2.2). Catalysed by phosphoribosylamine--glycine ligase / phosphoribosylglycinamide formyltransferase / phosphoribosylformylglycinamidine cyclo-ligase: gart.
Step 4: 5'-Phosphoribosyl-N-formylglycinamide => 2-(Formamido)-N1-(5'-phosphoribosyl)acetamidine. ATP + 5'-Phosphoribosyl-N-formylglycinamide + L-Glutamine + H2O <=> ADP + Orthophosphate + 2-(Formamido)-N1-(5'-phosphoribosyl)acetamidine + L-Glutamate (R04463, EC 6.3.5.3). Catalysed by phosphoribosylformylglycinamidine synthase: pfas (133458189).
Step 5: 2-(Formamido)-N1-(5'-phosphoribosyl)acetamidine => Aminoimidazole ribotide. ATP + 2-(Formamido)-N1-(5'-phosphoribosyl)acetamidine <=> ADP + Orthophosphate + Aminoimidazole ribotide (R04208, EC 6.3.3.1). Catalysed by phosphoribosylamine--glycine ligase / phosphoribosylglycinamide formyltransferase / phosphoribosylformylglycinamidine cyclo-ligase: gart.
Step 6: Aminoimidazole ribotide => 5-Carboxyamino-1-(5-phospho-D-ribosyl)imidazole. Reaction R07404. No gene is listed for this step.
Step 7: 5-Carboxyamino-1-(5-phospho-D-ribosyl)imidazole <=> 1-(5-Phospho-D-ribosyl)-5-amino-4-imidazolecarboxylate. Reaction R07405. No gene is listed for this step.
  Alternative to steps 6-7: Aminoimidazole ribotide <=> 1-(5-Phospho-D-ribosyl)-5-amino-4-imidazolecarboxylate. 1-(5-Phospho-D-ribosyl)-5-amino-4-imidazolecarboxylate <=> Aminoimidazole ribotide + CO2 (R04209, EC 4.1.1.21). Catalysed by phosphoribosylaminoimidazole carboxylase / phosphoribosylaminoimidazole-succinocarboxamide synthase: paics (133458279).
Step 8: 1-(5-Phospho-D-ribosyl)-5-amino-4-imidazolecarboxylate <=> 1-(5'-Phosphoribosyl)-5-amino-4-(N-succinocarboxamide)-imidazole. ATP + 1-(5-Phospho-D-ribosyl)-5-amino-4-imidazolecarboxylate + L-Aspartate <=> ADP + Orthophosphate + 1-(5'-Phosphoribosyl)-5-amino-4-(N-succinocarboxamide)-imidazole (R04591, EC 6.3.2.6). Catalysed by phosphoribosylaminoimidazole carboxylase / phosphoribosylaminoimidazole-succinocarboxamide synthase: paics.
Step 9: 1-(5'-Phosphoribosyl)-5-amino-4-(N-succinocarboxamide)-imidazole <=> 1-(5'-Phosphoribosyl)-5-amino-4-imidazolecarboxamide. 1-(5'-Phosphoribosyl)-5-amino-4-(N-succinocarboxamide)-imidazole <=> Fumarate + 1-(5'-Phosphoribosyl)-5-amino-4-imidazolecarboxamide (R04559, EC 4.3.2.2). Catalysed by adenylosuccinate lyase: adsl (133421440).
Step 10: 1-(5'-Phosphoribosyl)-5-amino-4-imidazolecarboxamide => 1-(5'-Phosphoribosyl)-5-formamido-4-imidazolecarboxamide. 10-Formyltetrahydrofolate + 1-(5'-Phosphoribosyl)-5-amino-4-imidazolecarboxamide <=> Tetrahydrofolate + 1-(5'-Phosphoribosyl)-5-formamido-4-imidazolecarboxamide (R04560, EC 2.1.2.3). Catalysed by phosphoribosylaminoimidazolecarboxamide formyltransferase / IMP cyclohydrolase: atic (133420166).
Step 11: 1-(5'-Phosphoribosyl)-5-formamido-4-imidazolecarboxamide <=> IMP. IMP + H2O <=> 1-(5'-Phosphoribosyl)-5-formamido-4-imidazolecarboxamide (R01127, EC 3.5.4.10). Catalysed by phosphoribosylaminoimidazolecarboxamide formyltransferase / IMP cyclohydrolase: atic.

## Reaction sequence 2
Step 1: AMP => IMP. AMP + H2O <=> IMP + Ammonia (R00181, EC 3.5.4.6). Catalysed by AMP deaminase: 133443713, 133448501, ampd2b (133457262), ampd1 (133457453), ampd3a (133461955).
Step 2: IMP => Inosine. IMP + H2O <=> Inosine + Orthophosphate (R01126, EC 3.1.3.5). Catalysed by 5'-nucleotidase: nt5c1aa (133460489), 133462460.
Step 3: From the substrate of step 1: AMP => Adenosine. AMP + H2O <=> Adenosine + Orthophosphate (R00183, EC 3.1.3.5). Catalysed by 5'-nucleotidase: nt5c1aa, 133462460.
Step 4: Adenosine => Inosine. Adenosine + H2O <=> Inosine + Ammonia (R01560, EC 3.5.4.4). Catalysed by adenosine deaminase: ada (133456652); purine-nucleoside/S-methyl-5'-thioadenosine phosphorylase / adenosine deaminase: lacc1 (133446376); adenosine deaminase CECR1: ada2a (133443965).
Step 5: Inosine <=> Hypoxanthine. Inosine + Orthophosphate <=> Hypoxanthine + alpha-D-Ribose 1-phosphate (R01863, EC 2.4.2.1). Catalysed by purine-nucleoside phosphorylase: pnp5a (133420041), pnp4b (133440558), pnp6 (133444491), pnp4a (133449330), 133452524; purine-nucleoside/S-methyl-5'-thioadenosine phosphorylase / adenosine deaminase: lacc1.
Step 6: Hypoxanthine => Xanthine. Hypoxanthine + NAD+ + H2O <=> Xanthine + NADH + H+ (R01768, EC 1.17.1.4). Catalysed by xanthine dehydrogenase/oxidase: xdh (133451732). Alternatively: Hypoxanthine + Oxygen + H2O <=> Xanthine + Hydrogen peroxide (R01769, EC 1.17.3.2). Catalysed by xanthine dehydrogenase/oxidase: xdh.
Step 7: Xanthine => Urate. Xanthine + NAD+ + H2O <=> Urate + NADH + H+ (R02103, EC 1.17.1.4). Catalysed by xanthine dehydrogenase/oxidase: xdh. Alternatively: Xanthine + H2O + Oxygen <=> Urate + Hydrogen peroxide (R02107, EC 1.17.3.2). Catalysed by xanthine dehydrogenase/oxidase: xdh.

## Reaction sequence 3
Step 1: Xanthine => Urate. Reaction R02103 (xdh), as in step 7 of reaction sequence 2. Alternatively: Reaction R02107 (xdh), as in step 7 of reaction sequence 2.
Step 2: Urate => 5-Hydroxyisourate. Urate + Oxygen + H2O <=> 5-Hydroxyisourate + Hydrogen peroxide (R02106, EC 1.7.3.3). Catalysed by urate oxidase: uox (133458482).
Step 3: 5-Hydroxyisourate => 5-Hydroxy-2-oxo-4-ureido-2,5-dihydro-1H-imidazole-5-carboxylate. 5-Hydroxyisourate + H2O <=> 5-Hydroxy-2-oxo-4-ureido-2,5-dihydro-1H-imidazole-5-carboxylate (R06601, EC 3.5.2.17). Catalysed by 5-hydroxyisourate hydrolase: 133420867.
Step 4: 5-Hydroxy-2-oxo-4-ureido-2,5-dihydro-1H-imidazole-5-carboxylate => (S)-Allantoin. 5-Hydroxy-2-oxo-4-ureido-2,5-dihydro-1H-imidazole-5-carboxylate <=> (S)-Allantoin + CO2 (R06604, EC 4.1.1.97). Catalysed by 2-oxo-4-hydroxy-4-carboxy-5-ureidoimidazoline decarboxylase: urad (133423066).
Step 5: (S)-Allantoin <=> Allantoate. (S)-Allantoin + H2O <=> Allantoate (R02425, EC 3.5.2.5). Catalysed by allantoinase: zgc:103559 (133458058).
Step 6: Allantoate <=> Urea. Allantoate + H2O <=> (S)-Ureidoglycolate + Urea (R02422, EC 3.5.3.4). Catalysed by allantoicase: allc (133418636).

## Reaction sequence 4
Step 1: IMP => N6-(1,2-Dicarboxyethyl)-AMP. GTP + IMP + L-Aspartate <=> GDP + Orthophosphate + N6-(1,2-Dicarboxyethyl)-AMP (R01135, EC 6.3.4.4). Catalysed by adenylosuccinate synthase: adss2l (133459772), adss1 (133462923), adss2 (133463924).
Step 2: N6-(1,2-Dicarboxyethyl)-AMP => AMP. N6-(1,2-Dicarboxyethyl)-AMP <=> Fumarate + AMP (R01083, EC 4.3.2.2). Catalysed by adenylosuccinate lyase: adsl.
Step 3: AMP <=> ADP. ATP + AMP <=> 2 ADP (R00127, EC 2.7.4.3). Catalysed by adenylate kinase: 133418648, ak8 (133451312), ak5 (133451899), ak1 (133454524), ak4 (133458619), ak2 (133460661), ak7b (133462226); adenylate kinase: ak6 (133451219); adenylate/nucleoside-diphosphate kinase: ak9 (133452197). Alternatively: Nucleoside triphosphate + AMP <=> NDP + ADP (R00333, EC 2.7.4.10). Catalysed by nucleoside-triphosphate--adenylate kinase: ak3 (133455335).
Step 4: ADP <=> ATP. ATP + NDP <=> ADP + Nucleoside triphosphate (R00331, EC 2.7.4.6). Catalysed by nucleoside-diphosphate kinase: 133418817, nme3 (133422138), nme4 (133422357), 133422710, nme7 (133458074), nme6 (133464523); adenylate/nucleoside-diphosphate kinase: ak9.

## Reaction sequence 5
Step 1: IMP => Xanthosine 5'-phosphate. IMP + NAD+ + H2O <=> Xanthosine 5'-phosphate + NADH + H+ (R01130, EC 1.1.1.205). Catalysed by IMP dehydrogenase: 133424021, 133444308, impdh2 (133457436).
Step 2: Xanthosine 5'-phosphate => GMP. ATP + Xanthosine 5'-phosphate + Ammonia <=> AMP + Diphosphate + GMP (R01230, EC 6.3.5.2). Catalysed by GMP synthase (glutamine-hydrolysing): gmps (133441626). Alternatively: ATP + Xanthosine 5'-phosphate + L-Glutamine + H2O <=> AMP + Diphosphate + GMP + L-Glutamate (R01231, EC 6.3.5.2). Catalysed by GMP synthase (glutamine-hydrolysing): gmps.
Step 3: GMP <=> GDP. ATP + GMP <=> ADP + GDP (R00332, EC 2.7.4.8). Catalysed by guanylate kinase: guk1a (133452807), guk1b (133458443).
Step 4: GDP <=> GTP. ATP + GDP <=> ADP + GTP (R00330, EC 2.7.4.6). Catalysed by nucleoside-diphosphate kinase: 133418817, nme3, nme4, 133422710, nme7, nme6; adenylate/nucleoside-diphosphate kinase: ak9.

## Reaction sequence 6
Step 1: GMP => Guanosine. GMP + H2O <=> Guanosine + Orthophosphate (R01227, EC 3.1.3.5). Catalysed by 5'-nucleotidase: nt5c1aa, 133462460.
Step 2: Guanosine <=> Guanine. Guanosine + Orthophosphate <=> Guanine + alpha-D-Ribose 1-phosphate (R02147, EC 2.4.2.1). Catalysed by purine-nucleoside phosphorylase: pnp5a, pnp4b, pnp6, pnp4a, 133452524; purine-nucleoside/S-methyl-5'-thioadenosine phosphorylase / adenosine deaminase: lacc1.
Step 3: Guanine => Xanthine. Guanine + H2O <=> Xanthine + Ammonia (R01676, EC 3.5.4.3). Catalysed by guanine deaminase: gda (133450363).
Step 4: Xanthine => Urate. Reaction R02103 (xdh), as in step 7 of reaction sequence 2. Alternatively: Reaction R02107 (xdh), as in step 7 of reaction sequence 2.

## Reaction sequence 7
Step 1: ADP => dADP. dADP + Thioredoxin disulfide + H2O <=> Thioredoxin + ADP (R02017, EC 1.17.4.1). Catalysed by ribonucleoside-diphosphate reductase subunit M1: 133441780, 133460293; ribonucleoside-diphosphate reductase subunit M2: rrm2b (133461061), 133464424, 133464754.
Step 2: dADP <=> dATP. ATP + dADP <=> ADP + dATP (R01137, EC 2.7.4.6). Catalysed by nucleoside-diphosphate kinase: 133418817, nme3, nme4, 133422710, nme7, nme6; adenylate/nucleoside-diphosphate kinase: ak9.
Step 3: New starting compound: GDP => dGDP. dGDP + Thioredoxin disulfide + H2O <=> GDP + Thioredoxin (R02019, EC 1.17.4.1). Catalysed by ribonucleoside-diphosphate reductase subunit M1: 133441780, 133460293; ribonucleoside-diphosphate reductase subunit M2: rrm2b, 133464424, 133464754.
Step 4: dGDP <=> dGTP. ATP + dGDP <=> ADP + dGTP (R01857, EC 2.7.4.6). Catalysed by nucleoside-diphosphate kinase: 133418817, nme3, nme4, 133422710, nme7, nme6; adenylate/nucleoside-diphosphate kinase: ak9.
Step 5: New starting compound: CDP => dCDP. dCDP + Thioredoxin disulfide + H2O <=> Thioredoxin + CDP (R02024, EC 1.17.4.1). Catalysed by ribonucleoside-diphosphate reductase subunit M1: 133441780, 133460293; ribonucleoside-diphosphate reductase subunit M2: rrm2b, 133464424, 133464754.
Step 6: dCDP => dCTP. ATP + dCDP <=> ADP + dCTP (R02326, EC 2.7.4.6). Catalysed by nucleoside-diphosphate kinase: 133418817, nme3, nme4, 133422710, nme7, nme6; adenylate/nucleoside-diphosphate kinase: ak9.
Step 7: New starting compound: UDP => dUDP. dUDP + Thioredoxin disulfide + H2O <=> Thioredoxin + UDP (R02018, EC 1.17.4.1). Catalysed by ribonucleoside-diphosphate reductase subunit M1: 133441780, 133460293; ribonucleoside-diphosphate reductase subunit M2: rrm2b, 133464424, 133464754.
Step 8: dUDP => dUTP. ATP + dUDP <=> ADP + dUTP (R02331, EC 2.7.4.6). Catalysed by nucleoside-diphosphate kinase: 133418817, nme3, nme4, 133422710, nme7, nme6; adenylate/nucleoside-diphosphate kinase: ak9.

## Further reactions
  D-Ribose 5-phosphate => 5-Phospho-alpha-D-ribose 1-diphosphate. ATP + D-Ribose 5-phosphate <=> AMP + 5-Phospho-alpha-D-ribose 1-diphosphate (R01049, EC 2.7.6.1). Catalysed by ribose-phosphate pyrophosphokinase: 133425028, prps1b (133446882).
  1-(5'-Phosphoribosyl)-5-amino-4-imidazolecarboxamide <=> 5-Amino-4-imidazolecarboxyamide. 1-(5'-Phosphoribosyl)-5-amino-4-imidazolecarboxamide + Diphosphate <=> 5-Amino-4-imidazolecarboxyamide + 5-Phospho-alpha-D-ribose 1-diphosphate (R04378, EC 2.4.2.7). Catalysed by adenine phosphoribosyltransferase: aprt (133463672).
  Hypoxanthine => IMP. IMP + Diphosphate <=> Hypoxanthine + 5-Phospho-alpha-D-ribose 1-diphosphate (R01132, EC 2.4.2.8). Catalysed by hypoxanthine phosphoribosyltransferase: hprt1l (133444772), hprt1 (133447239).
  Adenine <=> Deoxyadenosine. Deoxyadenosine + Orthophosphate <=> Adenine + 2-Deoxy-D-ribose 1-phosphate (R02557, EC 2.4.2.1). Catalysed by purine-nucleoside phosphorylase: pnp5a, pnp4b, pnp6, pnp4a, 133452524.
  dAMP <=> dADP. ATP + dAMP <=> ADP + dADP (R01547, EC 2.7.4.3). Catalysed by adenylate kinase: 133418648, ak8, ak5, ak1, ak4, ak2, ak7b; adenylate kinase: ak6; adenylate/nucleoside-diphosphate kinase: ak9.
  dAMP <=> Deoxyadenosine. dAMP + H2O <=> Deoxyadenosine + Orthophosphate (R02088, EC 3.1.3.5, 3.1.3.89). Catalysed by 5'-nucleotidase: nt5c1aa, 133462460; 5'-deoxynucleotidase: hddc2 (133418556).
  Deoxyadenosine => Deoxyinosine. Deoxyadenosine + H2O <=> Deoxyinosine + Ammonia (R02556, EC 3.5.4.4). Catalysed by adenosine deaminase: ada; adenosine deaminase CECR1: ada2a.
  Deoxyinosine <=> Hypoxanthine. Deoxyinosine + Orthophosphate <=> Hypoxanthine + 2-Deoxy-D-ribose 1-phosphate (R02748, EC 2.4.2.1). Catalysed by purine-nucleoside phosphorylase: pnp5a, pnp4b, pnp6, pnp4a, 133452524.
  Adenine => 8-Hydroxyadenine. Adenine + NAD+ + H2O <=> 8-Hydroxyadenine + NADH + H+ (R12987, EC 1.17.1.4). Catalysed by xanthine dehydrogenase/oxidase: xdh.
  8-Hydroxyadenine => 2,8-Dihydroxyadenine. 8-Hydroxyadenine + NAD+ + H2O <=> 2,8-Dihydroxyadenine + NADH + H+ (R12988, EC 1.17.1.4). Catalysed by xanthine dehydrogenase/oxidase: xdh.
  8-Hydroxyadenine => 2,8-Dihydroxyadenine. 8-Hydroxyadenine + H2O + Oxygen <=> 2,8-Dihydroxyadenine + Hydrogen peroxide (R12990, EC 1.17.3.2). Catalysed by xanthine dehydrogenase/oxidase: xdh.
  Adenine => 8-Hydroxyadenine. Adenine + H2O + Oxygen <=> 8-Hydroxyadenine + Hydrogen peroxide (R12989, EC 1.17.3.2). Catalysed by xanthine dehydrogenase/oxidase: xdh.
  AMP <=> Adenine. AMP + Diphosphate <=> Adenine + 5-Phospho-alpha-D-ribose 1-diphosphate (R00190, EC 2.4.2.7). Catalysed by adenine phosphoribosyltransferase: aprt.
  Adenosine <=> AMP. ATP + Adenosine <=> ADP + AMP (R00185, EC 2.7.1.20). Catalysed by adenosine kinase: 133419190, adka (133463322).
  Adenosine <=> Adenine. Adenosine + Orthophosphate <=> Adenine + alpha-D-Ribose 1-phosphate (R01561, EC 2.4.2.1). Catalysed by purine-nucleoside phosphorylase: pnp5a, pnp4b, pnp6, pnp4a, 133452524; purine-nucleoside/S-methyl-5'-thioadenosine phosphorylase / adenosine deaminase: lacc1.
  Xanthine => Xanthosine 5'-phosphate. Xanthosine 5'-phosphate + Diphosphate <=> Xanthine + 5-Phospho-alpha-D-ribose 1-diphosphate (R02142, EC 2.4.2.8). Catalysed by hypoxanthine phosphoribosyltransferase: hprt1l, hprt1.
  Xanthosine 5'-phosphate => Xanthosine. Xanthosine 5'-phosphate + H2O <=> Xanthosine + Orthophosphate (R02719, EC 3.1.3.5). Catalysed by 5'-nucleotidase: nt5c1aa, 133462460.
  Xanthosine <=> Xanthine. Xanthosine + Orthophosphate <=> Xanthine + alpha-D-Ribose 1-phosphate (R02297, EC 2.4.2.1). Catalysed by purine-nucleoside phosphorylase: pnp5a, pnp4b, pnp6, pnp4a, 133452524.
  ADP => AMP. ADP + H2O <=> AMP + Orthophosphate (R00122, EC 3.6.1.5). Catalysed by apyrase: entpd1 (133418872), entpd3 (133426581).
  P1,P4-Bis(5'-adenosyl)tetraphosphate => ATP. P1,P4-Bis(5'-adenosyl)tetraphosphate + H2O <=> ATP + AMP (R00184, EC 3.6.1.17). Catalysed by bis(5'-nucleosidyl)-tetraphosphatase: nudt2 (133449500).
  ATP => ADP. ATP + H2O <=> ADP + Orthophosphate (R00086, EC 3.6.1.15, 3.6.1.5, 3.6.1.-). Catalysed by adenosinetriphosphatase: entpd2b (133455423); apyrase: entpd1, entpd3; nucleoside-triphosphatase: ntpcr (133463363).
  ATP => AMP. ATP + H2O <=> AMP + Diphosphate (R00087, EC 3.6.1.9). Catalysed by ectonucleotide pyrophosphatase/phosphodiesterase family member 1/3: enpp1 (133418383), 133460710.
  ATP => 3',5'-Cyclic AMP. ATP <=> 3',5'-Cyclic AMP + Diphosphate (R00089, EC 4.6.1.1). Catalysed by adenylate cyclase 1: adcy1a (133452758); adenylate cyclase 2: adcy2a (133426855), adcy2b (133460481); adenylate cyclase 3: 133424414, 133440842, 133464410; adenylate cyclase 5: adcy5 (133445743); adenylate cyclase 6: 133456804; adenylate cyclase 7: adcy7 (133463928); adenylate cyclase 8: adcy8 (133452395), si:dkey-206f10.1 (133464639); adenylate cyclase 9: 133421617, adcy9a (133443967).
  3',5'-Cyclic AMP => AMP. 3',5'-Cyclic AMP + H2O <=> AMP (R00191, EC 3.1.4.17, 3.1.4.53). Catalysed by cAMP-specific phosphodiesterase 4: pde4a (133421455), pde4d (133450588), pde4ca (133452924), 133453084, 133453086, 133456077, pde4cb (133458553), pde4ba (133458625); cGMP-inhibited 3',5'-cyclic phosphodiesterase B: pde3b (133461771); dual 3',5'-cyclic-AMP and -GMP phosphodiesterase 11: pde11al (133440610), pde11a (133446433); calcium/calmodulin-dependent 3',5'-cyclic nucleotide phosphodiesterase: pde1a (133446357), 133448300, 133451748, pde1cb (133452849); cGMP-dependent 3',5'-cyclic phosphodiesterase: pde2a (133441667); high affinity cAMP-specific 3',5'-cyclic phosphodiesterase 7: pde7a (133423155), 133464382; high affinity cAMP-specific and IBMX-insensitive 3',5'-cyclic phosphodiesterase 8: pde8b (133455070), pde8a (133459973); cAMP and cAMP-inhibited cGMP 3',5'-cyclic phosphodiesterase 10: pde10a (133464052).
  GMP => IMP. IMP + Ammonia + NADP+ <=> GMP + NADPH + H+ (R01134, EC 1.7.1.7). Catalysed by GMP reductase: gmpr2 (133420333), gmpr (133461488).
  Guanine => GMP. GMP + Diphosphate <=> Guanine + 5-Phospho-alpha-D-ribose 1-diphosphate (R01229, EC 2.4.2.8). Catalysed by hypoxanthine phosphoribosyltransferase: hprt1l, hprt1.
  GDP => GMP. GDP + H2O <=> GMP + Orthophosphate (R00328, EC 3.6.1.5, 3.6.1.6). Catalysed by apyrase: entpd1, entpd3; ectonucleoside triphosphate diphosphohydrolase 5/6: entpd5b (133418701), 133462870, entpd6 (133463314); soluble calcium-activated nucleotidase 1: cant1a (133421495), cant1b (133444726); ectonucleoside triphosphate diphosphohydrolase 4: entpd4 (133450361).
  dGTP => dGMP. dGTP + H2O <=> dGMP + Diphosphate (R01855, EC 3.6.1.-). Catalysed by XTP/dITP diphosphohydrolase: itpa (133457768).
  dGMP <=> Deoxyguanosine. dGMP + H2O <=> Deoxyguanosine + Orthophosphate (R01968, EC 3.1.3.5, 3.1.3.89). Catalysed by 5'-nucleotidase: nt5c1aa, 133462460; 5'-deoxynucleotidase: hddc2.
  Deoxyguanosine <=> dGMP. ATP + Deoxyguanosine <=> ADP + dGMP (R01967, EC 2.7.1.113). Catalysed by deoxyguanosine kinase: dguok (133450504).
  dGMP <=> dGDP. ATP + dGMP <=> ADP + dGDP (R02090, EC 2.7.4.8). Catalysed by guanylate kinase: guk1a, guk1b.
  N6-Succino-2-amino-2'-deoxyadenylate => dZMP. N6-Succino-2-amino-2'-deoxyadenylate <=> dZMP + Fumarate (R12851, EC 4.3.2.2). Catalysed by adenylosuccinate lyase: adsl.
  dZMP => dZDP. dZMP + ATP <=> dZDP + ADP (R12852, EC 2.7.4.8). Catalysed by guanylate kinase: guk1a, guk1b.
  dZDP => dZTP. dZDP + ATP <=> dZTP + ADP (R12853, EC 2.7.4.6). Catalysed by nucleoside-diphosphate kinase: 133418817, nme3, nme4, 133422710, nme7, nme6.
  Deoxyguanosine <=> Guanine. Deoxyguanosine + Orthophosphate <=> Guanine + 2-Deoxy-D-ribose 1-phosphate (R01969, EC 2.4.2.1). Catalysed by purine-nucleoside phosphorylase: pnp5a, pnp4b, pnp6, pnp4a, 133452524.
  GTP => GDP. GTP + H2O <=> GDP + Orthophosphate (R00335, EC 3.6.1.5). Catalysed by apyrase: entpd1, entpd3.
  GTP => GMP. GTP + H2O <=> GMP + Diphosphate (R00426, EC 3.6.1.9). Catalysed by ectonucleotide pyrophosphatase/phosphodiesterase family member 1/3: enpp1, 133460710.
  Guanosine 3'-diphosphate 5'-triphosphate <=> Guanosine 3',5'-bis(diphosphate). Guanosine 3'-diphosphate 5'-triphosphate + H2O <=> Guanosine 3',5'-bis(diphosphate) + Orthophosphate (R03409, EC 3.6.1.11). Catalysed by exopolyphosphatase: prune1 (133440549).
  Guanosine 3',5'-bis(diphosphate) <=> GDP. Guanosine 3',5'-bis(diphosphate) + H2O <=> GDP + Diphosphate (R00336, EC 3.1.7.2). Catalysed by guanosine-3',5'-bis(diphosphate) 3'-pyrophosphohydrolase: hddc3 (133419664).
  GTP => 3',5'-Cyclic GMP. GTP <=> 3',5'-Cyclic GMP + Diphosphate (R00434, EC 4.6.1.1, 4.6.1.2). Catalysed by adenylate cyclase 1: adcy1a; adenylate cyclase 2: adcy2a, adcy2b; adenylate cyclase 3: 133424414, 133440842, 133464410; adenylate cyclase 5: adcy5; adenylate cyclase 6: 133456804; adenylate cyclase 7: adcy7; adenylate cyclase 8: adcy8, si:dkey-206f10.1; adenylate cyclase 9: 133421617, adcy9a; guanylate cyclase soluble subunit alpha: gucy1a1 (133432922), gucy1a2 (133441692); guanylate cyclase soluble subunit beta: gucy1b1 (133433183); heat-stable enterotoxin receptor: gucy2cb (133419697), gucy2ca (133421390); guanylate cyclase 2D/E: 133447328; guanylate cyclase 2F: gc2 (133420109), gucy2f (133441520); atrial natriuretic peptide receptor 1: 133440489, npr1a (133461223); atrial natriuretic peptide receptor 2: 133420942, npr2 (133455440); guanylate cyclase 2G: gucy2g (133419090).
  3',5'-Cyclic GMP => GMP. 3',5'-Cyclic GMP + H2O <=> GMP (R01234, EC 3.1.4.17, 3.1.4.35). Catalysed by rod cGMP-specific 3',5'-cyclic phosphodiesterase subunit alpha: pde6a (133446734); cGMP-inhibited 3',5'-cyclic phosphodiesterase B: pde3b; dual 3',5'-cyclic-AMP and -GMP phosphodiesterase 11: pde11al, pde11a; calcium/calmodulin-dependent 3',5'-cyclic nucleotide phosphodiesterase: pde1a, 133448300, 133451748, pde1cb; rod cGMP-specific 3',5'-cyclic phosphodiesterase subunit beta: 133455303; cone cGMP-specific 3',5'-cyclic phosphodiesterase subunit alpha': pde6c (133418904); retinal rod rhodopsin-sensitive cGMP 3',5'-cyclic phosphodiesterase subunit delta: pde6d (133457990); retinal cone rhodopsin-sensitive cGMP 3',5'-cyclic phosphodiesterase subunit gamma: 133418498; high affinity cGMP-specific 3',5'-cyclic phosphodiesterase 9: pde9ac (133441743); cGMP-dependent 3',5'-cyclic phosphodiesterase: pde2a; cAMP and cAMP-inhibited cGMP 3',5'-cyclic phosphodiesterase 10: pde10a.
  GTP => P1,P4-Bis(5'-guanosyl) tetraphosphate. P1,P4-Bis(5'-guanosyl) tetraphosphate + H2O <=> GTP + GMP (R01232, EC 3.6.1.17). Catalysed by bis(5'-nucleosidyl)-tetraphosphatase: nudt2.
  P1,P3-Bis(5'-adenosyl) triphosphate => ADP. P1,P3-Bis(5'-adenosyl) triphosphate + H2O <=> ADP + AMP (R00187, EC 3.6.1.29). Catalysed by ectonucleotide pyrophosphatase/phosphodiesterase family member 4: enpp4 (133424971).
  ITP => IDP. ITP + H2O <=> IDP + Orthophosphate (R00719, EC 3.6.1.5). Catalysed by apyrase: entpd1, entpd3.
  IDP <=> ITP. ATP + IDP <=> ADP + ITP (R00722, EC 2.7.4.6). Catalysed by nucleoside-diphosphate kinase: 133418817, nme3, nme4, 133422710, nme7, nme6; adenylate/nucleoside-diphosphate kinase: ak9.
  ITP => IMP. ITP + H2O <=> IMP + Diphosphate (R00720, EC 3.6.1.66). Catalysed by XTP/dITP diphosphohydrolase: itpa.
  IDP => IMP. IDP + H2O <=> IMP + Orthophosphate (R00961, EC 3.6.1.5, 3.6.1.6, 3.6.1.64). Catalysed by apyrase: entpd1, entpd3; ectonucleoside triphosphate diphosphohydrolase 5/6: entpd5b, 133462870, entpd6; soluble calcium-activated nucleotidase 1: cant1a, cant1b; ectonucleoside triphosphate diphosphohydrolase 4: entpd4; U8 snoRNA-decapping enzyme: zgc:103759 (133457499).
  ADP-ribose => D-Ribose 5-phosphate. ADP-ribose + H2O <=> AMP + D-Ribose 5-phosphate (R01054, EC 3.6.1.13, 3.6.1.53). Catalysed by manganese-dependent ADP-ribose/CDP-alcohol diphosphatase: adprm (133419514); ADP-ribose diphosphatase / 8-oxo-dGDP phosphatase / ADP-D-ribose pyrophosphorylase: nudt5 (133423890); ADP-ribose diphosphatase: nudt9 (133422103).
  alpha-D-Ribose 1-phosphate <=> D-Ribose 5-phosphate (R01057, EC 5.4.2.2, 5.4.2.7). Catalysed by phosphoglucomutase: 133453088, pgm1 (133458614); phosphoglucomutase / phosphopentomutase: pgm2 (133421531).
  P1,P4-Bis(5'-xanthosyl) tetraphosphate => XTP. P1,P4-Bis(5'-xanthosyl) tetraphosphate + H2O <=> XTP + Xanthosine 5'-phosphate (R02805, EC 3.6.1.17). Catalysed by bis(5'-nucleosidyl)-tetraphosphatase: nudt2.
  XTP => Xanthosine 5'-phosphate. XTP + H2O <=> Xanthosine 5'-phosphate + Diphosphate (R02720, EC 3.6.1.66). Catalysed by XTP/dITP diphosphohydrolase: itpa.
  dIDP <=> dITP. ATP + dIDP <=> ADP + dITP (R03530, EC 2.7.4.6). Catalysed by nucleoside-diphosphate kinase: 133418817, nme3, nme4, 133422710, nme7, nme6; adenylate/nucleoside-diphosphate kinase: ak9.
  dITP => 2'-Deoxyinosine 5'-phosphate. dITP + H2O <=> 2'-Deoxyinosine 5'-phosphate + Diphosphate (R03531, EC 3.6.1.66). Catalysed by XTP/dITP diphosphohydrolase: itpa.
  dIDP => 2'-Deoxyinosine 5'-phosphate. dIDP + H2O <=> 2'-Deoxyinosine 5'-phosphate + Orthophosphate (R10235, EC 3.6.1.64). Catalysed by U8 snoRNA-decapping enzyme: zgc:103759.
  Sulfate => Adenylyl sulfate. ATP + Sulfate <=> Diphosphate + Adenylyl sulfate (R00529, EC 2.7.7.4). Catalysed by 3'-phosphoadenosine 5'-phosphosulfate synthase: papss1 (133439741), 133464045.
  Adenylyl sulfate => 3'-Phosphoadenylyl sulfate. ATP + Adenylyl sulfate <=> ADP + 3'-Phosphoadenylyl sulfate (R00509, EC 2.7.1.25). Catalysed by 3'-phosphoadenosine 5'-phosphosulfate synthase: papss1, 133464045.

Name of this pathway: Purine metabolism - Cololabis saira (Pacific saury)
KEGG pathway csai00230
Class: Metabolism > Nucleotide metabolism

## Modules complete in this genome
  De novo purine biosynthesis, PRPP + glutamine => IMP (M00048)
  Adenine ribonucleotide biosynthesis, IMP => ADP,ATP (M00049)
  Guanine ribonucleotide biosynthesis, IMP => GDP,GTP (M00050)
  Deoxyribonucleotide biosynthesis, ADP/GDP/CDP/UDP => dATP/dGTP/dCTP/dUTP (M00053)
  PRPP biosynthesis, ribose-5P => PRPP (M00005)
  Purine degradation, xanthine => urea (M00546)
  Guanine ribonucleotide degradation, GMP => Urate (M00959)
  Adenine ribonucleotide degradation, AMP => Urate (M00958)
